MapMan bin: Protein homeostasis > ubiquitin-proteasome system > ubiquitin-fold protein conjugation > SUMO conjugation (sumoylation) > SUMO activating E1 heterodimer
Species: Calamus simplicifolius
Database: MapMan bin assignment (PLAZA 5.0)
Identifier: 19.2.2.2.2
Parent bin: Protein homeostasis > ubiquitin-proteasome system > ubiquitin-fold protein conjugation > SUMO conjugation (sumoylation)
Child terms with annotated genes: Protein homeostasis > ubiquitin-proteasome system > ubiquitin-fold protein conjugation > SUMO conjugation (sumoylation) > SUMO activating E1 heterodimer > small component SAE1 (1); Protein homeostasis > ubiquitin-proteasome system > ubiquitin-fold protein conjugation > SUMO conjugation (sumoylation) > SUMO activating E1 heterodimer > large component SAE2 (12)

Protein homeostasis > ubiquitin-proteasome system > ubiquitin-fold protein conjugation > SUMO conjugation (sumoylation) > SUMO activating E1 heterodimer > small component SAE1 (1):
CALSI_Maker00030933

Protein homeostasis > ubiquitin-proteasome system > ubiquitin-fold protein conjugation > SUMO conjugation (sumoylation) > SUMO activating E1 heterodimer > large component SAE2 (12):
CALSI_Maker00022494, CALSI_Maker00018735, CALSI_Maker00040313, CALSI_Maker00033627, CALSI_Maker00008716, CALSI_Maker00019692, CALSI_Maker00029124, CALSI_Maker00022476, CALSI_Maker00008707, CALSI_Maker00019718, CALSI_Maker00034881, CALSI_Maker00042476
